Ascorbate and aldarate metabolism - Salinispora arenicola
KEGG pathway saq00053
Organism: Salinispora arenicola (Prokaryotes > Bacteria > Actinomycetota > Salinispora)
The steps and any description are KEGG's general ones. This genome's genes are matched to them by orthology.
Class: Metabolism > Carbohydrate metabolism

[Reactions]
* UDP-glucose => UDP-glucuronate. UDP-glucose + H2O + 2 NAD+ <=> UDP-glucuronate + 2 NADH + 2 H+ (R00286, EC 1.1.1.22). Catalysed by UDPglucose 6-dehydrogenase: Sare_0875.
* L-Gulonate <=> L-Gulono-1,4-lactone. L-Gulono-1,4-lactone + H2O <=> L-Gulonate (R02933, EC 3.1.1.17). Catalysed by gluconolactonase: Sare_0633.
* D-Glucuronolactone <=> D-Glucarate. D-Glucuronolactone + NAD+ + 2 H2O <=> D-Glucarate + NADH + H+ (R02957, EC 1.2.1.3). Catalysed by aldehyde dehydrogenase (NAD+): Sare_0238, Sare_0771, Sare_2802.
* D-Glucarate <=> 5-Dehydro-4-deoxy-D-glucarate. D-Glucarate <=> 5-Dehydro-4-deoxy-D-glucarate + H2O (R02752, EC 4.2.1.40). Catalysed by glucarate dehydratase: Sare_3003.
* 2,5-Dioxopentanoate <=> 2-Oxoglutarate. 2,5-Dioxopentanoate + NADP+ + H2O <=> 2-Oxoglutarate + NADPH + H+ (R00264, EC 1.2.1.3). Catalysed by aldehyde dehydrogenase (NAD+): Sare_0238, Sare_0771, Sare_2802.
* D-Glucarate <=> 2-Dehydro-3-deoxy-D-glucarate. D-Glucarate <=> 2-Dehydro-3-deoxy-D-glucarate + H2O (R08056, EC 4.2.1.40). Catalysed by glucarate dehydratase: Sare_3003.

[Compounds on the reference map, across all species]
Pyruvate; 2-Oxoglutarate; UDP-glucose; Ascorbate; GDP-mannose; myo-Inositol; UDP-glucuronate; D-Glucuronate; D-Arabinose; D-Xylulose 5-phosphate; L-Arabinose; D-Galacturonate; 2,5-Dioxopentanoate; L-Arabinonate; D-Tagaturonate; UDP-D-galacturonate; 3-Dehydro-L-gulonate; D-Arabinono-1,4-lactone; 5-Dehydro-4-deoxy-D-glucarate; 2-Dehydro-3-deoxy-L-arabinonate; L-Gulonate; D-Glucarate; D-Arabinonate; D-Galactarate; L-Gulono-1,4-lactone; Monodehydroascorbate; L-Ribulose 5-phosphate; L-Arabinono-1,4-lactone; L-Galactono-1,4-lactone; 2-Hydroxy-3-oxopropanoate; Threonate; L-Galactose; GDP-L-galactose; D-Glucuronolactone; beta-D-Glucuronoside; 3-Dehydro-L-threonate; L-xylo-Hexulonolactone; L-Xylulose 5-phosphate; 2-Dehydro-3-deoxy-D-xylonate; 2-Dehydro-3-deoxy-D-glucarate; 1-Phospho-alpha-D-galacturonate; (4R,5S)-4,5,6-Trihydroxy-2,3-dioxohexanoate; D-Glucuronate 1-phosphate; L-Xylonate; L-Lyxonate; Dehydroascorbate; Dehydro-D-arabinono-1,4-lactone; 3-Dehydro-L-gulonate 6-phosphate; L-Gulose; L-Gulose 1-phosphate; GDP-L-gulose; beta-L-Galactose 1-phosphate; L-Galactonate; L-Ascorbate 6-phosphate; D-Galactaro-1,5-lactone; D-Galactaro-1,4-lactone; L-Galactono-1,5-lactone

[Related pathways]
* Citrate cycle (TCA cycle); Pentose and glucuronate interconversions; Fructose and mannose metabolism; Amino sugar and nucleotide sugar metabolism; Glyoxylate and dicarboxylate metabolism
